GMP biosynthesis via salvage pathway in Gillisella terrae

Class: Purine metabolism. Proteins placed by automatic annotation (unreviewed entries).

Sub-pathway: GMP from guanine
Step 1 of 1: hypoxanthine phosphoribosyltransferase (EC 2.4.2.8); xanthine phosphoribosyltransferase (EC 2.4.2.22). Genes: gpt (E6C51_04045, A0A4S4A1C3)
  IMP + diphosphate = hypoxanthine + 5-phospho-alpha-D-ribose 1-diphosphate [RHEA:17973]
  GMP + diphosphate = guanine + 5-phospho-alpha-D-ribose 1-diphosphate [RHEA:25424]
  XMP + diphosphate = xanthine + 5-phospho-alpha-D-ribose 1-diphosphate [RHEA:10800]
